Path2Models BMID000000141627: Linoleic acid metabolism
Organism: Anopheles gambiae str. PEST
3 reactions and 10 genes.
The model assigns no subsystems; reactions are grouped by the KEGG pathway of their KEGG reaction, so a group may be only a fragment of its pathway. Arrows are two-way because the pipeline did not curate directions.

1. R07055, EC 1.14.14.1
   H2O + NADP(+) + 9,10-epoxy-12-cis-octadecenoate <=> H(+) + linoleate + dioxygen + NADPH  (intracellular)
   Genes: AgaP_AGAP000818 or AgaP_AGAP012294 or AgaP_AGAP012295 or AgaP_AGAP012296
   KEGG R07055

2. R07056, EC 1.14.13.-, 1.14.14.1
   H2O + NADP(+) + (+)-vernolate <=> H(+) + linoleate + dioxygen + NADPH  (intracellular)
   Genes: AgaP_AGAP000818 or AgaP_AGAP012294 or AgaP_AGAP012295 or AgaP_AGAP012296
   KEGG R07056

3. Phosphatidylcholine 2-acylhydrolase, EC 3.1.1.4
   linoleate + 1-acylglycerophosphocholine <=> a 1,2-diacyl-sn-glycero-3-phosphocholine + H2O  (intracellular)
   Genes: AgaP_AGAP003846 or AgaP_AGAP004731 or AgaP_AGAP004812 or AgaP_AGAP010879 or AgaP_AGAP011108 or AgaP_AGAP011569
   KEGG R07064